Regulon: TFIIIA targets (part 2 of 3)
Species: Solanum lycopersicum
Database: PlantRegMap
Transcription factor gene: Solyc10g077110.1
Product: transcription factor IIIA
Method: promoter scan with the factor's binding motif, no further support

Genes with the motif in their promoter, continued:
Solyc04g007140.1, Solyc04g007280.2, Solyc04g007370.2, Solyc04g007390.2, Solyc04g007460.2, Solyc04g007470.2, Solyc04g007530.2, Solyc04g007550.2, Solyc04g007620.1, Solyc04g007830.2, Solyc04g007880.2, Solyc04g007890.2, Solyc04g007910.2, Solyc04g007950.2, Solyc04g008020.2, Solyc04g008090.2, Solyc04g008260.2, Solyc04g008290.2, Solyc04g008490.1, Solyc04g008560.2, Solyc04g008590.2, Solyc04g008630.2, Solyc04g008640.2, Solyc04g008720.2, Solyc04g008760.1,
Solyc04g008800.2, Solyc04g008850.1, Solyc04g008860.2, Solyc04g008900.2, Solyc04g008920.1, Solyc04g009160.2, Solyc04g009460.1, Solyc04g009500.2, Solyc04g009580.2, Solyc04g009670.1, Solyc04g009690.1, Solyc04g009740.2, Solyc04g009760.1, Solyc04g009770.2, Solyc04g009780.1, Solyc04g009820.2, Solyc04g009870.1, Solyc04g009890.1, Solyc04g009980.2, Solyc04g010040.2, Solyc04g010190.1, Solyc04g011420.2, Solyc04g011610.1, Solyc04g011770.2, Solyc04g011830.1,
Solyc04g011950.1, Solyc04g012100.1, Solyc04g012170.2, Solyc04g014400.2, Solyc04g014530.1, Solyc04g014570.2, Solyc04g014610.2, Solyc04g014620.1, Solyc04g014650.2, Solyc04g014670.2, Solyc04g014750.1, Solyc04g014780.1, Solyc04g014810.2, Solyc04g014850.2, Solyc04g015030.2, Solyc04g015060.1, Solyc04g015260.1, Solyc04g015280.2, Solyc04g015360.2, Solyc04g015390.2, Solyc04g015420.1, Solyc04g015440.2, Solyc04g015450.2, Solyc04g015540.1, Solyc04g015650.1,
Solyc04g015730.1, Solyc04g015740.2, Solyc04g015750.2, Solyc04g015910.1, Solyc04g016020.1, Solyc04g016030.1, Solyc04g016040.1, Solyc04g016060.1, Solyc04g016160.2, Solyc04g016170.1, Solyc04g016290.2, Solyc04g016420.2, Solyc04g016500.1, Solyc04g016530.2, Solyc04g017590.1, Solyc04g017800.1, Solyc04g017950.1, Solyc04g017990.1, Solyc04g018100.2, Solyc04g018110.1, Solyc04g018200.1, Solyc04g018210.1, Solyc04g024450.1, Solyc04g024530.2, Solyc04g024620.1,
Solyc04g024670.1, Solyc04g024800.1, Solyc04g024810.1, Solyc04g024820.1, Solyc04g024860.1, Solyc04g024930.1, Solyc04g024950.1, Solyc04g024960.1, Solyc04g024990.1, Solyc04g025000.1, Solyc04g025130.1, Solyc04g025170.2, Solyc04g025190.1, Solyc04g025310.1, Solyc04g025390.1, Solyc04g025460.1, Solyc04g025890.1, Solyc04g025950.1, Solyc04g026010.1, Solyc04g026030.2, Solyc04g026040.1, Solyc04g026100.1, Solyc04g026230.1, Solyc04g026350.2, Solyc04g026370.1,
Solyc04g028460.1, Solyc04g028480.1, Solyc04g028540.1, Solyc04g028600.1, Solyc04g039630.1, Solyc04g039900.1, Solyc04g040050.1, Solyc04g040230.1, Solyc04g045260.1, Solyc04g045370.1, Solyc04g045470.2, Solyc04g045490.1, Solyc04g045520.2, Solyc04g045580.2, Solyc04g047680.1, Solyc04g047800.1, Solyc04g047850.1, Solyc04g047890.2, Solyc04g048910.1, Solyc04g048920.1, Solyc04g048950.2, Solyc04g048980.2, Solyc04g048990.1, Solyc04g049060.1, Solyc04g049150.1,
Solyc04g049170.1, Solyc04g049190.1, Solyc04g049340.2, Solyc04g049470.2, Solyc04g049500.1, Solyc04g049620.2, Solyc04g049630.2, Solyc04g049700.1, Solyc04g049740.1, Solyc04g049780.1, Solyc04g049920.2, Solyc04g050000.1, Solyc04g050010.1, Solyc04g050030.1, Solyc04g050090.1, Solyc04g050130.1, Solyc04g050160.2, Solyc04g050180.2, Solyc04g050330.1, Solyc04g050340.1, Solyc04g050360.1, Solyc04g050370.1, Solyc04g050380.1, Solyc04g050390.1, Solyc04g050400.1,
Solyc04g050410.1, Solyc04g050420.1, Solyc04g050450.1, Solyc04g050470.2, Solyc04g050510.2, Solyc04g050520.2, Solyc04g050670.1, Solyc04g050680.1, Solyc04g050740.1, Solyc04g051150.2, Solyc04g051160.1, Solyc04g051170.1, Solyc04g051180.1, Solyc04g051240.1, Solyc04g051270.1, Solyc04g051290.1, Solyc04g051320.1, Solyc04g051380.1, Solyc04g051440.1, Solyc04g051490.2, Solyc04g051540.2, Solyc04g051630.1, Solyc04g051670.2, Solyc04g051710.1, Solyc04g051720.2,
Solyc04g051810.1, Solyc04g051840.1, Solyc04g051870.1, Solyc04g051890.1, Solyc04g053060.2, Solyc04g053120.2, Solyc04g053140.1, Solyc04g054190.2, Solyc04g054280.1, Solyc04g054350.1, Solyc04g054360.1, Solyc04g054650.1, Solyc04g054680.1, Solyc04g054910.2, Solyc04g054990.2, Solyc04g055000.2, Solyc04g055020.1, Solyc04g055060.1, Solyc04g055250.2, Solyc04g056330.1, Solyc04g056440.1, Solyc04g056480.1, Solyc04g056540.2, Solyc04g056580.2, Solyc04g056610.2,
Solyc04g056630.2, Solyc04g057790.1, Solyc04g058090.2, Solyc04g058190.2, Solyc04g063290.2, Solyc04g063380.2, Solyc04g063390.2, Solyc04g063440.1, Solyc04g064440.1, Solyc04g064480.2, Solyc04g064560.2, Solyc04g064570.2, Solyc04g064600.1, Solyc04g064720.2, Solyc04g064730.1, Solyc04g064760.2, Solyc04g064800.2, Solyc04g064820.2, Solyc04g064860.1, Solyc04g064920.2, Solyc04g064930.2, Solyc04g071210.1, Solyc04g071360.2, Solyc04g071440.2, Solyc04g071520.2,
Solyc04g071930.2, Solyc04g071990.2, Solyc04g072000.2, Solyc04g072220.2, Solyc04g072290.2, Solyc04g072410.2, Solyc04g072540.2, Solyc04g072620.1, Solyc04g072640.2, Solyc04g072650.1, Solyc04g072740.2, Solyc04g072910.2, Solyc04g073960.2, Solyc04g074060.1, Solyc04g074070.1, Solyc04g074190.2, Solyc04g074300.2, Solyc04g074370.1, Solyc04g074380.2, Solyc04g074390.2, Solyc04g074480.2, Solyc04g074520.1, Solyc04g074600.1, Solyc04g074610.1, Solyc04g074720.2,
Solyc04g074830.1, Solyc04g074980.2, Solyc04g074990.2, Solyc04g075000.1, Solyc04g075010.1, Solyc04g076040.2, Solyc04g076270.1, Solyc04g076280.2, Solyc04g076300.2, Solyc04g076320.2, Solyc04g076390.2, Solyc04g076410.2, Solyc04g076420.2, Solyc04g076530.2, Solyc04g076610.1, Solyc04g076620.2, Solyc04g076710.2, Solyc04g076720.1, Solyc04g076760.1, Solyc04g076800.2, Solyc04g076900.1, Solyc04g076920.2, Solyc04g077010.2, Solyc04g077050.2, Solyc04g077100.2,
Solyc04g077260.2, Solyc04g077500.2, Solyc04g077510.2, Solyc04g077670.2, Solyc04g077740.1, Solyc04g077850.2, Solyc04g077880.1, Solyc04g077940.2, Solyc04g077950.2, Solyc04g077990.2, Solyc04g078060.1, Solyc04g078070.2, Solyc04g078310.2, Solyc04g078420.1, Solyc04g078460.2, Solyc04g078500.1, Solyc04g078540.2, Solyc04g078610.2, Solyc04g078770.2, Solyc04g078780.2, Solyc04g079000.2, Solyc04g079040.2, Solyc04g079070.2, Solyc04g079170.2, Solyc04g079340.2,
Solyc04g079700.2, Solyc04g079710.2, Solyc04g079860.1, Solyc04g079920.2, Solyc04g079950.2, Solyc04g080280.2, Solyc04g080310.1, Solyc04g080440.2, Solyc04g080710.2, Solyc04g080900.2, Solyc04g081020.2, Solyc04g081040.1, Solyc04g081050.1, Solyc04g081480.1, Solyc04g081610.1, Solyc04g081700.2, Solyc04g081720.1, Solyc04g081730.2, Solyc04g082090.2, Solyc04g082100.1, Solyc04g082130.2, Solyc04g082140.2, Solyc04g082160.2, Solyc04g082470.1, Solyc04g082560.2,
Solyc04g082580.2, Solyc04g082820.2, Solyc04g082860.1, Solyc04g082890.2, Solyc04g082980.1, Solyc05g005110.1, Solyc05g005180.2, Solyc05g005230.2, Solyc05g005280.2, Solyc05g005350.1, Solyc05g005380.1, Solyc05g005390.1, Solyc05g005440.1, Solyc05g005580.2, Solyc05g005780.2, Solyc05g005800.2, Solyc05g005860.1, Solyc05g005940.2, Solyc05g005960.2, Solyc05g006030.2, Solyc05g006070.2, Solyc05g006090.2, Solyc05g006170.2, Solyc05g006220.2, Solyc05g006230.1,
Solyc05g006260.1, Solyc05g006320.2, Solyc05g006340.2, Solyc05g006350.1, Solyc05g006450.1, Solyc05g006490.2, Solyc05g006510.1, Solyc05g006570.1, Solyc05g006610.2, Solyc05g006630.2, Solyc05g006640.2, Solyc05g006660.2, Solyc05g006730.2, Solyc05g006750.2, Solyc05g006880.1, Solyc05g006930.2, Solyc05g007160.2, Solyc05g007310.1, Solyc05g007350.1, Solyc05g007380.1, Solyc05g007450.2, Solyc05g007560.2, Solyc05g007570.2, Solyc05g007580.1, Solyc05g007800.2,
Solyc05g007870.1, Solyc05g007880.2, Solyc05g008010.2, Solyc05g008100.1, Solyc05g008110.2, Solyc05g008280.1, Solyc05g008290.2, Solyc05g008320.1, Solyc05g008370.1, Solyc05g008380.2, Solyc05g008520.2, Solyc05g008530.2, Solyc05g008640.1, Solyc05g008650.1, Solyc05g008760.2, Solyc05g008930.2, Solyc05g009060.2, Solyc05g009300.1, Solyc05g009370.2, Solyc05g009420.1, Solyc05g009480.1, Solyc05g009510.1, Solyc05g009720.2, Solyc05g009770.1, Solyc05g009800.2,
Solyc05g009850.2, Solyc05g009900.1, Solyc05g010000.1, Solyc05g010100.2, Solyc05g010110.1, Solyc05g010370.1, Solyc05g010390.1, Solyc05g010450.1, Solyc05g010660.2, Solyc05g011820.1, Solyc05g011950.1, Solyc05g011960.2, Solyc05g012060.2, Solyc05g012120.2, Solyc05g012140.2, Solyc05g012170.1, Solyc05g012300.1, Solyc05g012510.2, Solyc05g012580.1, Solyc05g012670.1, Solyc05g012680.2, Solyc05g012690.2, Solyc05g012860.1, Solyc05g012870.1, Solyc05g012940.2,
Solyc05g012950.1, Solyc05g013000.1, Solyc05g013020.1, Solyc05g013050.2, Solyc05g013120.2, Solyc05g013130.2, Solyc05g013160.2, Solyc05g013260.1, Solyc05g013360.2, Solyc05g013430.1, Solyc05g013480.2, Solyc05g013570.2, Solyc05g013660.2, Solyc05g013710.2, Solyc05g013810.2, Solyc05g013880.1, Solyc05g013930.1, Solyc05g013970.2, Solyc05g014170.1, Solyc05g014270.2, Solyc05g014600.1, Solyc05g014620.1, Solyc05g014660.1, Solyc05g014700.2, Solyc05g014730.1,
Solyc05g014950.1, Solyc05g015030.1, Solyc05g015050.2, Solyc05g015210.2, Solyc05g015220.2, Solyc05g015330.1, Solyc05g015350.2, Solyc05g015370.2, Solyc05g015440.1, Solyc05g015510.2, Solyc05g015520.2, Solyc05g015600.1, Solyc05g015750.2, Solyc05g015780.1, Solyc05g015840.2, Solyc05g015900.2, Solyc05g015970.1, Solyc05g015990.1, Solyc05g016000.1, Solyc05g016020.1, Solyc05g016050.1, Solyc05g016240.2, Solyc05g016260.2, Solyc05g016310.1, Solyc05g016340.1,
Solyc05g016350.1, Solyc05g016460.1, Solyc05g016680.1, Solyc05g016710.1, Solyc05g017730.1, Solyc05g017790.1, Solyc05g017800.1, Solyc05g017850.1, Solyc05g017860.2, Solyc05g017910.1, Solyc05g017930.1, Solyc05g018060.1, Solyc05g018210.2, Solyc05g018330.1, Solyc05g018570.2, Solyc05g018590.2, Solyc05g018730.2, Solyc05g018770.1, Solyc05g018810.2, Solyc05g018830.1, Solyc05g018840.1, Solyc05g018850.1, Solyc05g018880.1, Solyc05g021120.1, Solyc05g021170.1,
Solyc05g021180.1, Solyc05g021240.1, Solyc05g021310.1, Solyc05g021350.1, Solyc05g021380.1, Solyc05g021400.1, Solyc05g021500.1, Solyc05g021590.1, Solyc05g023600.1, Solyc05g023660.1, Solyc05g023680.2, Solyc05g023690.1, Solyc05g023770.2, Solyc05g023790.1, Solyc05g023840.1, Solyc05g023930.1, Solyc05g023940.1, Solyc05g024100.1, Solyc05g024170.1, Solyc05g024190.2, Solyc05g024260.2, Solyc05g024310.1, Solyc05g024350.1, Solyc05g025510.2, Solyc05g025520.1,
Solyc05g025640.1, Solyc05g025710.1, Solyc05g025730.1, Solyc05g025830.1, Solyc05g025920.2, Solyc05g025940.1, Solyc05g026050.2, Solyc05g026060.1, Solyc05g026100.1, Solyc05g026200.1, Solyc05g026230.1, Solyc05g026250.1, Solyc05g026260.1, Solyc05g026280.1, Solyc05g026390.1, Solyc05g026420.1, Solyc05g026450.1, Solyc05g026480.1, Solyc05g026560.2, Solyc05g032620.1, Solyc05g032640.1, Solyc05g032710.2, Solyc05g032760.2, Solyc05g032870.1, Solyc05g033910.1,
Solyc05g039910.1, Solyc05g039990.2, Solyc05g041100.1, Solyc05g041120.1, Solyc05g041130.1, Solyc05g041390.1, Solyc05g041500.1, Solyc05g041600.1, Solyc05g041750.1, Solyc05g041820.1, Solyc05g041830.2, Solyc05g041840.1, Solyc05g041890.1, Solyc05g041980.1, Solyc05g041990.1, Solyc05g042070.2, Solyc05g042090.1, Solyc05g042140.1, Solyc05g043230.1, Solyc05g043290.1, Solyc05g043300.1, Solyc05g043380.1, Solyc05g044450.1, Solyc05g044480.2, Solyc05g044510.1,
Solyc05g046080.1, Solyc05g046110.2, Solyc05g046210.1, Solyc05g046320.1, Solyc05g046340.1, Solyc05g046390.2, Solyc05g047490.1, Solyc05g047590.2, Solyc05g048740.2, Solyc05g048780.1, Solyc05g048850.2, Solyc05g049880.2, Solyc05g049990.2, Solyc05g050000.2, Solyc05g050080.1, Solyc05g050110.2, Solyc05g050160.1, Solyc05g050190.1, Solyc05g050380.2, Solyc05g050400.2, Solyc05g050450.1, Solyc05g050460.1, Solyc05g050470.1, Solyc05g050550.2, Solyc05g050640.1,
Solyc05g050730.1, Solyc05g050810.2, Solyc05g050860.1, Solyc05g050870.2, Solyc05g051070.2, Solyc05g051210.2, Solyc05g051230.2, Solyc05g051310.1, Solyc05g051330.1, Solyc05g051340.1, Solyc05g051350.1, Solyc05g051380.2, Solyc05g051390.2, Solyc05g051410.2, Solyc05g051460.2, Solyc05g051520.2, Solyc05g051550.1, Solyc05g051710.2, Solyc05g051760.2, Solyc05g051770.2, Solyc05g051820.2, Solyc05g051840.1, Solyc05g051880.2, Solyc05g051960.1, Solyc05g052020.2,
Solyc05g052050.1, Solyc05g052080.1, Solyc05g052090.1, Solyc05g052180.2, Solyc05g052410.1, Solyc05g052420.1, Solyc05g052470.2, Solyc05g052590.1, Solyc05g052720.1, Solyc05g052760.2, Solyc05g052780.2, Solyc05g052790.2, Solyc05g052830.2, Solyc05g052970.2, Solyc05g053060.1, Solyc05g053100.2, Solyc05g053470.2, Solyc05g053670.2, Solyc05g053710.2, Solyc05g053800.2, Solyc05g053890.1, Solyc05g053900.2, Solyc05g054040.2, Solyc05g054060.2, Solyc05g054080.2,
Solyc05g054120.1, Solyc05g054160.1, Solyc05g054230.2, Solyc05g054540.2, Solyc05g054580.2, Solyc05g054630.2, Solyc05g054640.2, Solyc05g054660.1, Solyc05g054670.2, Solyc05g054690.2, Solyc05g054810.2, Solyc05g054910.2, Solyc05g054950.2, Solyc05g055030.1, Solyc05g055090.2, Solyc05g055100.1, Solyc05g055160.2, Solyc05g055470.2, Solyc05g055480.2, Solyc05g055550.2, Solyc05g055560.1, Solyc05g055580.1, Solyc05g055590.1, Solyc05g055620.1, Solyc05g055700.2,
Solyc05g055770.2, Solyc05g055900.1, Solyc05g055920.2, Solyc05g056030.2, Solyc05g056120.2, Solyc05g056140.2, Solyc05g056360.1, Solyc05g056400.2, Solyc06g005080.2, Solyc06g005130.2, Solyc06g005220.2, Solyc06g005260.2, Solyc06g005350.2, Solyc06g005370.2, Solyc06g005380.2, Solyc06g005390.1, Solyc06g005400.1, Solyc06g005420.1, Solyc06g005490.2, Solyc06g005500.2, Solyc06g005540.1, Solyc06g005770.1, Solyc06g005840.2, Solyc06g005910.2, Solyc06g005960.2,
Solyc06g006090.1, Solyc06g007150.2, Solyc06g007190.2, Solyc06g007230.1, Solyc06g007280.2, Solyc06g007290.1, Solyc06g007300.1, Solyc06g007570.2, Solyc06g007610.2, Solyc06g007630.1, Solyc06g007650.1, Solyc06g007740.1, Solyc06g007750.1, Solyc06g007760.2, Solyc06g007790.1, Solyc06g007820.1, Solyc06g007930.2, Solyc06g007940.1, Solyc06g007960.2, Solyc06g008070.2, Solyc06g008120.1, Solyc06g008150.2, Solyc06g008220.2, Solyc06g008250.2, Solyc06g008310.2,
Solyc06g008350.2, Solyc06g008500.2, Solyc06g008510.2, Solyc06g008520.2, Solyc06g008580.2, Solyc06g008600.2, Solyc06g008700.2, Solyc06g008710.1, Solyc06g008770.1, Solyc06g008860.2, Solyc06g008970.2, Solyc06g008980.2, Solyc06g008990.1, Solyc06g009030.1, Solyc06g009190.2, Solyc06g009200.2, Solyc06g009240.2, Solyc06g009260.2, Solyc06g009310.1, Solyc06g009320.1, Solyc06g009600.1, Solyc06g009630.1, Solyc06g009670.2, Solyc06g009700.1, Solyc06g009730.1,
Solyc06g009760.1, Solyc06g009790.2, Solyc06g009820.2, Solyc06g009970.2, Solyc06g009990.1, Solyc06g010050.1, Solyc06g010100.1, Solyc06g011300.1, Solyc06g011390.1, Solyc06g011560.2, Solyc06g011580.1, Solyc06g011590.1, Solyc06g011620.1, Solyc06g016660.2, Solyc06g016840.1, Solyc06g017970.2, Solyc06g018100.2, Solyc06g018110.2, Solyc06g024200.1, Solyc06g024250.1, Solyc06g030440.1, Solyc06g030540.2, Solyc06g030560.1, Solyc06g030580.2, Solyc06g031690.2,
Solyc06g033780.1, Solyc06g033840.1, Solyc06g033880.1, Solyc06g033970.1, Solyc06g033990.1, Solyc06g034080.2, Solyc06g034140.1, Solyc06g034200.1, Solyc06g034400.1, Solyc06g035460.2, Solyc06g035550.2, Solyc06g035660.1, Solyc06g035670.1, Solyc06g035710.1, Solyc06g035790.2, Solyc06g035840.1, Solyc06g035850.1, Solyc06g035980.2, Solyc06g035990.2, Solyc06g036010.1, Solyc06g036030.1, Solyc06g036100.2, Solyc06g036190.1, Solyc06g036310.2, Solyc06g036380.1,
Solyc06g036620.1, Solyc06g036650.1, Solyc06g036750.1, Solyc06g036780.2, Solyc06g036850.1, Solyc06g042970.1, Solyc06g042980.2, Solyc06g043000.1, Solyc06g043050.1, Solyc06g043170.2, Solyc06g043260.1, Solyc06g048390.1, Solyc06g048430.2, Solyc06g048440.2, Solyc06g048600.2, Solyc06g048730.2, Solyc06g048790.1, Solyc06g048850.2, Solyc06g048870.1, Solyc06g048900.1, Solyc06g048920.2, Solyc06g048930.2, Solyc06g048980.1, Solyc06g049080.2, Solyc06g050120.2,
Solyc06g050130.2, Solyc06g050170.2, Solyc06g050230.2, Solyc06g050240.1, Solyc06g050330.1, Solyc06g050360.2, Solyc06g050400.1, Solyc06g050440.2, Solyc06g050460.1, Solyc06g050470.1, Solyc06g050480.1, Solyc06g050600.2, Solyc06g050770.2, Solyc06g050780.1, Solyc06g050890.1, Solyc06g051000.2, Solyc06g051020.2, Solyc06g051070.1, Solyc06g051080.2, Solyc06g051200.2, Solyc06g051330.1, Solyc06g051340.1, Solyc06g051420.2, Solyc06g051450.1, Solyc06g051490.1,
Solyc06g051990.2, Solyc06g052000.1, Solyc06g052070.2, Solyc06g052080.2, Solyc06g053190.2, Solyc06g053280.1, Solyc06g053330.2, Solyc06g053340.2, Solyc06g053390.2, Solyc06g053420.2, Solyc06g053490.2, Solyc06g053680.1, Solyc06g053720.1, Solyc06g053730.1, Solyc06g053740.2, Solyc06g053790.2, Solyc06g053860.2, Solyc06g053930.2, Solyc06g053950.1, Solyc06g053960.2, Solyc06g054070.2, Solyc06g054080.2, Solyc06g054150.1, Solyc06g054190.1, Solyc06g054280.1,
Solyc06g054290.1, Solyc06g054460.1, Solyc06g054470.1, Solyc06g054480.2, Solyc06g054690.2, Solyc06g059690.2, Solyc06g059750.2, Solyc06g059770.1, Solyc06g059860.2, Solyc06g059900.2, Solyc06g059960.2, Solyc06g060030.1, Solyc06g060100.2, Solyc06g060200.1, Solyc06g060270.2, Solyc06g060300.1, Solyc06g060310.2, Solyc06g060370.2, Solyc06g060380.2, Solyc06g060480.1, Solyc06g060500.1, Solyc06g060520.1, Solyc06g060780.2, Solyc06g060820.1, Solyc06g060840.1,
Solyc06g060870.1, Solyc06g060910.1, Solyc06g061000.2, Solyc06g061040.2, Solyc06g061220.1, Solyc06g062330.1, Solyc06g062340.2, Solyc06g062410.1, Solyc06g062470.1, Solyc06g062520.1, Solyc06g062570.1, Solyc06g062680.1, Solyc06g062850.2, Solyc06g062870.2, Solyc06g062880.1, Solyc06g062890.2, Solyc06g062900.2, Solyc06g063280.1, Solyc06g063340.2, Solyc06g064640.2, Solyc06g064680.1, Solyc06g064720.1, Solyc06g064730.1, Solyc06g064760.1, Solyc06g064780.1,
Solyc06g064800.1, Solyc06g064860.1, Solyc06g064930.1, Solyc06g065080.1, Solyc06g065100.2, Solyc06g065160.1, Solyc06g065200.2, Solyc06g065270.2, Solyc06g065340.1, Solyc06g065570.2, Solyc06g065720.1, Solyc06g065740.2, Solyc06g065870.2, Solyc06g066020.2, Solyc06g066150.1, Solyc06g066220.1, Solyc06g066350.1, Solyc06g066410.2, Solyc06g066470.2, Solyc06g066490.1, Solyc06g066790.2, Solyc06g067890.2, Solyc06g067960.2, Solyc06g068000.1, Solyc06g068020.1,
Solyc06g068060.2, Solyc06g068080.2, Solyc06g068220.2, Solyc06g068320.2, Solyc06g068330.1, Solyc06g068410.2, Solyc06g068430.2, Solyc06g068530.1, Solyc06g068690.2, Solyc06g068700.2, Solyc06g068720.2, Solyc06g068930.1, Solyc06g068990.2, Solyc06g069220.1, Solyc06g069250.1, Solyc06g069680.1, Solyc06g069710.2, Solyc06g069810.1, Solyc06g069830.1, Solyc06g069840.1, Solyc06g070970.2, Solyc06g071010.2, Solyc06g071130.2, Solyc06g071140.2, Solyc06g071160.2,
Solyc06g071220.1, Solyc06g071370.1, Solyc06g071410.2, Solyc06g071510.2, Solyc06g071600.2, Solyc06g071670.1, Solyc06g071690.2, Solyc06g071760.1, Solyc06g071810.1, Solyc06g071920.2, Solyc06g071950.1, Solyc06g072180.1, Solyc06g072190.1, Solyc06g072200.1, Solyc06g072360.2, Solyc06g072470.2, Solyc06g072490.2, Solyc06g072670.2, Solyc06g072700.2, Solyc06g072750.2, Solyc06g072810.2, Solyc06g072830.2, Solyc06g072850.1, Solyc06g073020.2, Solyc06g073060.2,
Solyc06g073070.1, Solyc06g073220.1, Solyc06g073260.2, Solyc06g073310.2, Solyc06g073350.2, Solyc06g073630.2, Solyc06g073700.2, Solyc06g073880.2, Solyc06g073940.2, Solyc06g073970.1, Solyc06g073980.2, Solyc06g074060.1, Solyc06g074140.1, Solyc06g074180.1, Solyc06g074230.2, Solyc06g074370.1, Solyc06g074420.1, Solyc06g074530.1, Solyc06g074550.2, Solyc06g074580.1, Solyc06g074610.1, Solyc06g074630.2, Solyc06g074780.1, Solyc06g074790.1, Solyc06g074820.2,
Solyc06g074850.2, Solyc06g075010.2, Solyc06g075060.1, Solyc06g075160.2, Solyc06g075180.1, Solyc06g075210.2, Solyc06g075370.2, Solyc06g075390.2, Solyc06g075550.2, Solyc06g075580.2, Solyc06g075600.2, Solyc06g075760.1, Solyc06g075780.1, Solyc06g075900.1, Solyc06g075960.1, Solyc06g075970.2, Solyc06g076170.2, Solyc06g076450.2, Solyc06g076670.2, Solyc06g076690.2, Solyc06g076740.1, Solyc06g076770.2, Solyc06g076810.1, Solyc06g076870.2, Solyc06g082180.1,
Solyc06g082320.2, Solyc06g082400.1, Solyc06g082430.1, Solyc06g082490.2, Solyc06g082530.1, Solyc06g082620.1, Solyc06g082630.2, Solyc06g082710.2, Solyc06g082800.2, Solyc06g082870.2, Solyc06g082900.2, Solyc06g082990.2, Solyc06g083000.1, Solyc06g083110.1, Solyc06g083140.2, Solyc06g083170.2, Solyc06g083250.2, Solyc06g083300.2, Solyc06g083330.2, Solyc06g083440.2, Solyc06g083540.2, Solyc06g083770.2, Solyc06g083790.2, Solyc06g083860.2, Solyc06g083920.2,
Solyc06g084150.2, Solyc06g084160.2, Solyc06g084210.2, Solyc06g084260.2, Solyc06g084280.1, Solyc06g084360.2, Solyc06g084450.2, Solyc06g084600.1, Solyc06g084660.1, Solyc07g005050.2, Solyc07g005060.2, Solyc07g005150.1, Solyc07g005220.1, Solyc07g005300.1, Solyc07g005420.1, Solyc07g005460.2, Solyc07g005520.1, Solyc07g005640.2, Solyc07g005680.2, Solyc07g005720.2, Solyc07g006100.2, Solyc07g006130.1, Solyc07g006560.2, Solyc07g006570.2, Solyc07g006580.2,
Solyc07g006620.2, Solyc07g006630.2, Solyc07g006770.2, Solyc07g006830.2, Solyc07g006940.1, Solyc07g007030.1, Solyc07g007050.1, Solyc07g007130.1, Solyc07g007160.2, Solyc07g007200.2, Solyc07g007210.2, Solyc07g007230.2, Solyc07g007460.1, Solyc07g007500.2, Solyc07g007520.1, Solyc07g007590.1, Solyc07g007690.2, Solyc07g007810.2, Solyc07g008020.2, Solyc07g008070.1, Solyc07g008160.2, Solyc07g008170.2, Solyc07g008270.2, Solyc07g008330.2, Solyc07g008470.2,
Solyc07g008510.1, Solyc07g008830.1, Solyc07g008880.2, Solyc07g008920.2, Solyc07g008970.2, Solyc07g009020.1, Solyc07g009030.2, Solyc07g009040.2, Solyc07g009060.2, Solyc07g009080.2, Solyc07g009090.2, Solyc07g009100.2, Solyc07g009120.1, Solyc07g009130.2, Solyc07g009350.2, Solyc07g009390.1, Solyc07g009490.2, Solyc07g009530.1, Solyc07g009540.1, Solyc07g014640.2, Solyc07g014650.2, Solyc07g015800.1, Solyc07g015890.1, Solyc07g015900.1, Solyc07g016220.2,
Solyc07g017220.2, Solyc07g017280.1, Solyc07g017360.1, Solyc07g017420.1, Solyc07g017430.2, Solyc07g017530.2, Solyc07g017570.2, Solyc07g017580.1, Solyc07g017810.1, Solyc07g017850.1, Solyc07g017910.1, Solyc07g017940.1, Solyc07g017960.2, Solyc07g018020.1, Solyc07g018110.1, Solyc07g018150.1, Solyc07g018230.1, Solyc07g018340.2, Solyc07g018370.1, Solyc07g018380.1, Solyc07g018420.1, Solyc07g019530.2, Solyc07g019620.1, Solyc07g019660.1, Solyc07g019670.2,
Solyc07g019700.1, Solyc07g020740.1, Solyc07g020780.1, Solyc07g020830.1, Solyc07g020940.1, Solyc07g021300.1, Solyc07g021330.1, Solyc07g021390.1, Solyc07g021480.1, Solyc07g021490.1, Solyc07g021560.1, Solyc07g021610.1, Solyc07g021680.1, Solyc07g021700.2, Solyc07g022810.1, Solyc07g022890.1, Solyc07g023940.1, Solyc07g025130.1, Solyc07g025280.1, Solyc07g025330.1, Solyc07g025460.1, Solyc07g025530.1, Solyc07g026530.1, Solyc07g026600.1, Solyc07g026620.2,
Solyc07g026670.2, Solyc07g026760.1, Solyc07g026780.1, Solyc07g026920.1, Solyc07g026940.1, Solyc07g032040.1, Solyc07g032160.1, Solyc07g032310.1, Solyc07g032320.1, Solyc07g032340.1, Solyc07g032360.1, Solyc07g032370.1, Solyc07g032380.2, Solyc07g032400.1, Solyc07g032410.1, Solyc07g032500.1, Solyc07g032570.1, Solyc07g032600.1, Solyc07g032720.1, Solyc07g032810.1, Solyc07g032830.1, Solyc07g037860.1, Solyc07g037890.1, Solyc07g038000.1, Solyc07g038010.1,
Solyc07g038040.1, Solyc07g038150.1, Solyc07g038190.2, Solyc07g039320.2, Solyc07g039460.1, Solyc07g039560.1, Solyc07g039600.1, Solyc07g040660.2, Solyc07g040770.1, Solyc07g040780.2, Solyc07g041030.1, Solyc07g041110.1, Solyc07g041150.2, Solyc07g041210.2, Solyc07g041320.1, Solyc07g041360.1, Solyc07g041460.1, Solyc07g041480.1, Solyc07g041610.1, Solyc07g041710.1, Solyc07g041720.1, Solyc07g042010.2, Solyc07g042030.1, Solyc07g042130.2, Solyc07g042180.2,
Solyc07g042300.1, Solyc07g042330.1, Solyc07g042420.1, Solyc07g042450.2, Solyc07g042460.1, Solyc07g042500.2, Solyc07g042590.2, Solyc07g042730.2, Solyc07g042740.2, Solyc07g042860.1, Solyc07g042880.1, Solyc07g042920.1, Solyc07g043080.1, Solyc07g043110.1, Solyc07g043120.1, Solyc07g043140.1, Solyc07g043210.1, Solyc07g043340.1, Solyc07g043390.2, Solyc07g043580.2, Solyc07g043600.2, Solyc07g043710.2, Solyc07g044730.2, Solyc07g044810.2, Solyc07g045000.2,
Solyc07g045030.2, Solyc07g045090.2, Solyc07g045170.2, Solyc07g045220.2, Solyc07g045440.1, Solyc07g045590.1, Solyc07g047670.2, Solyc07g047840.2, Solyc07g047850.2, Solyc07g047980.1, Solyc07g048050.1, Solyc07g048100.1, Solyc07g048120.2, Solyc07g049280.2, Solyc07g049300.2, Solyc07g049560.2, Solyc07g049590.2, Solyc07g049630.1, Solyc07g049650.1, Solyc07g049740.2, Solyc07g049780.1, Solyc07g051840.2, Solyc07g051880.1, Solyc07g051900.1, Solyc07g051960.1,
Solyc07g051970.1, Solyc07g051980.1, Solyc07g052000.1, Solyc07g052010.1, Solyc07g052290.1, Solyc07g052350.2, Solyc07g052520.1, Solyc07g052580.1, Solyc07g052620.1, Solyc07g052630.1, Solyc07g052670.2, Solyc07g052710.1, Solyc07g052920.2, Solyc07g052930.2, Solyc07g053090.2, Solyc07g053160.2, Solyc07g053170.2, Solyc07g053200.2, Solyc07g053350.2, Solyc07g053480.2, Solyc07g053550.1, Solyc07g053570.2, Solyc07g053600.2, Solyc07g053760.2, Solyc07g054000.2,
Solyc07g054010.1, Solyc07g054020.1, Solyc07g054030.1, Solyc07g054040.1, Solyc07g054050.1, Solyc07g054130.2, Solyc07g054220.1, Solyc07g054310.1, Solyc07g054410.1, Solyc07g054630.2, Solyc07g054890.1, Solyc07g054930.2, Solyc07g055020.2, Solyc07g055110.2, Solyc07g055210.2, Solyc07g055320.2, Solyc07g055390.1, Solyc07g055460.2, Solyc07g055560.2, Solyc07g055570.1, Solyc07g055650.1, Solyc07g055660.2, Solyc07g055760.1, Solyc07g055860.2, Solyc07g055880.1,
Solyc07g055910.2, Solyc07g055940.1, Solyc07g055980.2, Solyc07g056060.2, Solyc07g056130.1, Solyc07g056180.1, Solyc07g056250.2, Solyc07g056260.2, Solyc07g056530.2, Solyc07g056550.2, Solyc07g056630.2, Solyc07g061770.2, Solyc07g061890.1, Solyc07g061980.1, Solyc07g062100.2, Solyc07g062200.1, Solyc07g062560.2, Solyc07g062580.2, Solyc07g062600.2, Solyc07g062790.1, Solyc07g062850.2, Solyc07g062950.2, Solyc07g063080.2, Solyc07g063190.2, Solyc07g063380.1,
Solyc07g063390.2, Solyc07g063480.2, Solyc07g063620.2, Solyc07g063640.1, Solyc07g063650.2, Solyc07g063890.2, Solyc07g063960.2, Solyc07g063970.2, Solyc07g063980.1, Solyc07g063990.1, Solyc07g064000.1, Solyc07g064100.1, Solyc07g064160.2, Solyc07g064300.2, Solyc07g064370.1, Solyc07g064470.2, Solyc07g064480.1, Solyc07g064580.2, Solyc07g064700.2, Solyc07g064760.1, Solyc07g064800.2, Solyc07g065080.2, Solyc07g065130.2, Solyc07g065150.1, Solyc07g065530.1,
Solyc07g065600.2, Solyc07g065680.2, Solyc07g065700.2, Solyc07g065730.1, Solyc07g065950.2, Solyc07g065960.1, Solyc07g066020.2, Solyc07g066290.2, Solyc07g066340.2, Solyc07g066370.2, Solyc07g066380.2, Solyc07g066390.1, Solyc07g066570.2, Solyc08g005000.2, Solyc08g005060.2, Solyc08g005080.1, Solyc08g005130.1, Solyc08g005190.2, Solyc08g005280.1, Solyc08g005290.2, Solyc08g005300.1, Solyc08g005340.1, Solyc08g005500.2, Solyc08g005510.1, Solyc08g005530.2,
Solyc08g005720.2, Solyc08g005780.2, Solyc08g005890.2, Solyc08g005910.2, Solyc08g005930.1, Solyc08g006110.2, Solyc08g006270.1, Solyc08g006310.2, Solyc08g006580.2, Solyc08g006610.2, Solyc08g006660.1, Solyc08g006670.2, Solyc08g006680.2, Solyc08g006700.2, Solyc08g006810.1, Solyc08g006840.2, Solyc08g006890.2, Solyc08g006950.2, Solyc08g007010.2, Solyc08g007020.1, Solyc08g007060.2, Solyc08g007170.1, Solyc08g007210.2, Solyc08g007430.1, Solyc08g007570.2,
Solyc08g007580.2, Solyc08g007610.1, Solyc08g007710.2, Solyc08g007740.1, Solyc08g008130.2, Solyc08g008160.2, Solyc08g008170.2, Solyc08g008180.1, Solyc08g008240.2, Solyc08g008350.2, Solyc08g008440.1, Solyc08g008500.2, Solyc08g008570.1, Solyc08g008590.2, Solyc08g008630.2, Solyc08g013700.1, Solyc08g013710.2, Solyc08g013730.2, Solyc08g013790.1, Solyc08g013820.2, Solyc08g013910.2, Solyc08g013930.2, Solyc08g013950.1, Solyc08g014090.1, Solyc08g014110.1,
Solyc08g014150.2, Solyc08g014170.1, Solyc08g014180.1, Solyc08g014190.2, Solyc08g014220.1, Solyc08g014250.1, Solyc08g014320.1, Solyc08g014350.1, Solyc08g014430.2, Solyc08g014540.1, Solyc08g014550.2, Solyc08g014580.2, Solyc08g015720.1, Solyc08g015800.1, Solyc08g015820.1, Solyc08g015850.1, Solyc08g015960.2, Solyc08g015990.2, Solyc08g016010.2, Solyc08g016280.1, Solyc08g016320.1, Solyc08g016380.1, Solyc08g016430.1, Solyc08g016710.1, Solyc08g016780.1,
Solyc08g021830.1, Solyc08g021890.2, Solyc08g021940.1, Solyc08g022060.1, Solyc08g022070.2, Solyc08g022100.1, Solyc08g022200.1, Solyc08g023250.1, Solyc08g023270.2, Solyc08g023280.2, Solyc08g023370.1, Solyc08g023400.1, Solyc08g023530.1, Solyc08g028660.1, Solyc08g028780.1, Solyc08g028790.1, Solyc08g028800.1, Solyc08g028820.1, Solyc08g029030.1, Solyc08g029130.2, Solyc08g029140.1, Solyc08g029230.2, Solyc08g029390.1, Solyc08g036420.1, Solyc08g036530.1,
Solyc08g036540.1, Solyc08g036560.2, Solyc08g036570.1, Solyc08g036610.1, Solyc08g041730.1, Solyc08g041750.1, Solyc08g041800.2, Solyc08g041820.2, Solyc08g041860.1, Solyc08g041880.1, Solyc08g041960.1, Solyc08g041970.1, Solyc08g042010.2, Solyc08g042090.1, Solyc08g042100.2, Solyc08g044220.1, Solyc08g044230.1, Solyc08g044390.1, Solyc08g044520.1, Solyc08g044610.1, Solyc08g045670.1, Solyc08g045750.1, Solyc08g045870.2, Solyc08g047900.1, Solyc08g047910.1,
Solyc08g047970.1, Solyc08g048000.1, Solyc08g048200.1, Solyc08g048290.2, Solyc08g048430.2, Solyc08g048440.1, Solyc08g048550.2, Solyc08g053570.1, Solyc08g059660.1, Solyc08g059730.1, Solyc08g059790.1, Solyc08g060860.2, Solyc08g061120.1, Solyc08g061150.1, Solyc08g061180.1, Solyc08g061360.1, Solyc08g061460.1, Solyc08g061480.2, Solyc08g061540.1, Solyc08g061610.2, Solyc08g061630.2, Solyc08g061830.1, Solyc08g061850.2, Solyc08g061870.1, Solyc08g061900.1,
Solyc08g061910.2, Solyc08g061990.1, Solyc08g062030.1, Solyc08g062040.1, Solyc08g062060.1, Solyc08g062110.1, Solyc08g062510.2, Solyc08g062530.1, Solyc08g062540.1, Solyc08g062560.2, Solyc08g062570.1, Solyc08g062650.2, Solyc08g062800.2, Solyc08g062910.2, Solyc08g062960.2, Solyc08g062980.1, Solyc08g063090.2, Solyc08g065200.1, Solyc08g065280.1, Solyc08g065290.1, Solyc08g065440.2, Solyc08g065560.1, Solyc08g065820.1, Solyc08g065860.2, Solyc08g065950.1
